Lipid metabolism > phytosterol biosynthesis > plant sterol pathway > sterol delta8-delta7 isomerase
Amborella trichopoda, MapMan bin assignment (PLAZA 5.0)

Identifier: 5.5.1.4
Parent bin: Lipid metabolism > phytosterol biosynthesis > plant sterol pathway

Genes assigned to this bin (1):
- ATR0665G198
